Transport, extracellular in Granulibacter bethesdensis CGDNIH1
Subsystem of EMBL GEMs Granulibacter bethesdensis CGDNIH1, a genome-scale metabolic model of Granulibacter bethesdensis CGDNIH1. It holds 34 reactions and 13 genes.
The model file names no subsystems; reactions are grouped by the subsystem or pathway that their identifiers have in BiGG, VMH, KEGG or MetaCyc, so a group may be only a fragment of its pathway.

reaction | equation | compartment | EC | gene rule | PMID
ACALDt: Acetaldehyde reversible transport | Acetaldehyde [extracellular space] <=> Acetaldehyde [cytosol] | several | - | none (spontaneous) | -
ARGt2r: L arganine reversible transport via proton symport | L-Arginine [extracellular space] + H+ [extracellular space] => L-Arginine [cytosol] + H+ [cytosol] | several | - | WP_011631716.1 | -
ARGt5r: ARGtiDF | L-Arginine [extracellular space] <=> L-Arginine [cytosol] | several | - | WP_011632652.1 | -
ASPt2_2: Aspartate transport via proton symport (2 H) | L-Aspartate [extracellular space] + 2 H+ [extracellular space] => L-Aspartate [cytosol] + 2 H+ [cytosol] | several | - | GbCGDNIH7_RS00165 [WP_011630741_1] | -
BZt: Benzoate transport (diffusion) | Benzoate [extracellular space] <=> Benzoate [cytosol] | several | - | none (spontaneous) | -
CHLt2: Choline transport via proton symport | Choline [extracellular space] + H+ [extracellular space] <=> Choline [cytosol] + H+ [cytosol] | several | - | - | -
CO2t: CO2 transporter via diffusion | CO2 [extracellular space] <=> CO2 [cytosol] | several | - | none (spontaneous) | -
DADNt2: Deoxyadenosine transport in via proton symport | Deoxyadenosine [extracellular space] + H+ [extracellular space] => Deoxyadenosine [cytosol] + H+ [cytosol] | several | - | WP_043453742.1 | -
DCYTt2: Deoxycytidine transport in via proton symport | Deoxycytidine [extracellular space] + H+ [extracellular space] => Deoxycytidine [cytosol] + H+ [cytosol] | several | - | WP_043453742.1 | -
D_LACt2: D lactate transport via proton symport | H+ [extracellular space] + D-Lactate [extracellular space] <=> H+ [cytosol] + D-Lactate [cytosol] | several | - | GbCGDNIH7_RS04065 [WP_011631492_1] | -
DURIt2: Deoxyuridine transport in via proton symport | Deoxyuridine [extracellular space] + H+ [extracellular space] => Deoxyuridine [cytosol] + H+ [cytosol] | several | - | WP_043453742.1 | -
FUMt2_2: Fumarate transport via proton symport (2 H) | Fumarate [extracellular space] + 2 H+ [extracellular space] => Fumarate [cytosol] + 2 H+ [cytosol] | several | - | GbCGDNIH7_RS00165 [WP_011630741_1] | -
GLCt2: D-glucose transport in via proton symport | D-Glucose [extracellular space] + H+ [extracellular space] => D-Glucose [cytosol] + H+ [cytosol] | several | - | WP_011631971.1 | -
GLYALDt: Glyceraldehyde facilitated diffusion | D-Glyceraldehyde [extracellular space] <=> D-Glyceraldehyde [cytosol] | several | - | - | -
GLYCLTt2r: Glycolate transport via proton symport, reversible | Glycolate [extracellular space] + H+ [extracellular space] <=> Glycolate [cytosol] + H+ [cytosol] | several | - | GbCGDNIH7_RS04065 [WP_011631492_1] | -
H2Ot: H2O transport via diffusion | H2O [extracellular space] <=> H2O [cytosol] | several | - | none (spontaneous) | -
H2St | Hydrogen sulfide [extracellular space] <=> Hydrogen sulfide [cytosol] | several | - | none (spontaneous) | -
Kt2r: Potassium reversible transport  via proton symport | H+ [extracellular space] + Potassium [extracellular space] => H+ [cytosol] + Potassium [cytosol] | several | - | WP_011633075.1 | -
L_LACt2r: L lactate reversible transport via proton symport | H+ [extracellular space] + L-Lactate [extracellular space] <=> H+ [cytosol] + L-Lactate [cytosol] | several | - | GbCGDNIH7_RS04065 [WP_011631492_1] | -
LYSt5r: LYStiDF | L-Lysine [extracellular space] <=> L-Lysine [cytosol] | several | - | WP_011632652.1 | -
MALt2_2: Malate transport via proton symport (2 H) | 2 H+ [extracellular space] + L-Malate [extracellular space] => 2 H+ [cytosol] + L-Malate [cytosol] | several | - | GbCGDNIH7_RS00165 [WP_011630741_1] | -
NAt3_1: Sodium proton antiporter  HNA is 11 | Sodium [cytosol] + H+ [extracellular space] => H+ [cytosol] + Sodium [extracellular space] | several | - | WP_011631228.1 | -
NH4t: Ammonia reversible transport | Ammonium [extracellular space] <=> Ammonium [cytosol] | several | - | WP_011632835.1 (can also be spontaneous) | -
NOt: NO transport (diffusion) | Nitric oxide [extracellular space] <=> Nitric oxide [cytosol] | several | - | - | -
O2t: O2 transport  diffusion | O2 [extracellular space] <=> O2 [cytosol] | several | - | none (spontaneous) | -
PIt2r: Phosphate reversible transport via symport | H+ [extracellular space] + Phosphate [extracellular space] <=> H+ [cytosol] + Phosphate [cytosol] | several | - | WP_011633130.1 | -
PROt2r: L proline reversible transport via proton symport | H+ [extracellular space] + L-Proline [extracellular space] <=> H+ [cytosol] + L-Proline [cytosol] | several | - | WP_011632751.1 | -
SPMDt3: Spermidine transport out via proton antiport | Spermidine [cytosol] + H+ [extracellular space] => H+ [cytosol] + Spermidine [extracellular space] | several | - | WP_011631757.1 | -
URIt2: Uridine transport in via proton symport | H+ [extracellular space] + Uridine [extracellular space] => H+ [cytosol] + Uridine [cytosol] | several | - | WP_043453742.1 | -
XTSNt2: Xanthosine transport in via proton symport | H+ [extracellular space] + Xanthosine [extracellular space] <=> H+ [cytosol] + Xanthosine [cytosol] | several | - | - | -
ORNt: Ornithine transport via diffusion | Ornithine [extracellular space] <=> Ornithine [cytosol] | several | - | WP_011632652.1 | -
PTRCORNt7: Putrescine/ornithine antiporter | Ornithine [cytosol] + Putrescine [extracellular space] <=> Putrescine [cytosol] + Ornithine [extracellular space] | several | - | WP_043453160.1 | -
SUCCt2_2: Succinate transport via proton symport (2 H) | 2 H+ [extracellular space] + Succinate [extracellular space] => 2 H+ [cytosol] + Succinate [cytosol] | several | - | GbCGDNIH7_RS00165 [WP_011630741_1] | -
SUCCt3: Succinate transport out via proton antiport | Succinate [cytosol] + H+ [extracellular space] => H+ [cytosol] + Succinate [extracellular space] | several | - | - | -